# Peptidoglycan biosynthesis - Acidisarcina polymorpha
KEGG pathway abas00550
Organism: Acidisarcina polymorpha (Prokaryotes > Bacteria > Acidobacteriota > Acidisarcina)
The steps and any description are KEGG's general ones. This genome's genes are matched to them by orthology.
Class: Metabolism > Glycan biosynthesis and metabolism

Peptidoglycan is a macromolecule made of long aminosugar strands cross-linked by short peptides. It forms the cell wall in bacteria surrounding the cytoplasmic membrane. The glycan strands are typically comprised of repeating N-acetylglucosamine (GlcNAc) and N-acetylmuramic acid (MurNAc) disaccharides. Each MurNAc is linked to a peptide of three to five amino acid residues. Disaccharide subunits are first assembled on the cytoplasmic side of the bacterial membrane on a polyisoprenoid anchor (lipid I and II). Polymerization of disaccharide subunits by transglycosylases and cross-linking of glycan strands by transpeptidases occur on the other side of the membrane. Bacterial cell wall biosynthesis inhibitors form a major class of antibiotics.

## Reactions
  UDP-N-acetyl-alpha-D-glucosamine => UDP-N-acetyl-3-(1-carboxyvinyl)-D-glucosamine. Phosphoenolpyruvate + UDP-N-acetyl-alpha-D-glucosamine <=> UDP-N-acetyl-3-(1-carboxyvinyl)-D-glucosamine + Orthophosphate (R00660, EC 2.5.1.7). Catalysed by UDP-N-acetylglucosamine 1-carboxyvinyltransferase: ACPOL_6676.
  UDP-N-acetyl-3-(1-carboxyvinyl)-D-glucosamine => UDP-N-acetylmuramate. UDP-N-acetylmuramate + NAD+ <=> UDP-N-acetyl-3-(1-carboxyvinyl)-D-glucosamine + NADH + H+ (R03191, EC 1.3.1.98). Catalysed by UDP-N-acetylmuramate dehydrogenase: ACPOL_0149.
  UDP-N-acetylmuramate => UDP-N-acetylmuramoyl-L-alanine. ATP + UDP-N-acetylmuramate + L-Alanine <=> ADP + Orthophosphate + UDP-N-acetylmuramoyl-L-alanine (R03193, EC 6.3.2.8). Catalysed by UDP-N-acetylmuramate--alanine ligase: ACPOL_2253.
  UDP-N-acetylmuramoyl-L-alanine => UDP-N-acetylmuramoyl-L-alanyl-D-glutamate. ATP + UDP-N-acetylmuramoyl-L-alanine + D-Glutamate <=> ADP + Orthophosphate + UDP-N-acetylmuramoyl-L-alanyl-D-glutamate (R02783, EC 6.3.2.9). Catalysed by UDP-N-acetylmuramoylalanine--D-glutamate ligase: ACPOL_4175.
  UDP-N-acetylmuramoyl-L-alanyl-gamma-D-glutamyl-L-lysine + D-Alanyl-D-alanine => UDPMurNAc(oyl-L-Ala-D-gamma-Glu-L-Lys-D-Ala-D-Ala). ATP + UDP-N-acetylmuramoyl-L-alanyl-gamma-D-glutamyl-L-lysine + D-Alanyl-D-alanine <=> ADP + Orthophosphate + UDPMurNAc(oyl-L-Ala-D-gamma-Glu-L-Lys-D-Ala-D-Ala) (R04573, EC 6.3.2.10). Catalysed by UDP-N-acetylmuramoyl-tripeptide--D-alanyl-D-alanine ligase: ACPOL_1503.
  UDPMurNAc(oyl-L-Ala-D-gamma-Glu-L-Lys-D-Ala-D-Ala) + di-trans,poly-cis-Undecaprenyl phosphate => MurAc(oyl-L-Ala-D-gamma-Glu-L-Lys-D-Ala-D-Ala)-diphospho-undecaprenol. UDPMurNAc(oyl-L-Ala-D-gamma-Glu-L-Lys-D-Ala-D-Ala) + di-trans,poly-cis-Undecaprenyl phosphate <=> UMP + MurAc(oyl-L-Ala-D-gamma-Glu-L-Lys-D-Ala-D-Ala)-diphospho-undecaprenol (R05629, EC 2.7.8.13). Catalysed by phospho-N-acetylmuramoyl-pentapeptide-transferase: ACPOL_4174.
  MurAc(oyl-L-Ala-D-gamma-Glu-L-Lys-D-Ala-D-Ala)-diphospho-undecaprenol => Undecaprenyl-diphospho-N-acetylmuramoyl-(N-acetylglucosamine)-L-alanyl-gamma-D-glutamyl-L-lysyl-D-alanyl-D-alanine. MurAc(oyl-L-Ala-D-gamma-Glu-L-Lys-D-Ala-D-Ala)-diphospho-undecaprenol + UDP-N-acetyl-alpha-D-glucosamine <=> Undecaprenyl-diphospho-N-acetylmuramoyl-(N-acetylglucosamine)-L-alanyl-gamma-D-glutamyl-L-lysyl-D-alanyl-D-alanine + UDP (R05662, EC 2.4.1.227). Catalysed by UDP-N-acetylglucosamine--N-acetylmuramyl-(pentapeptide) pyrophosphoryl-undecaprenol N-acetylglucosamine transferase: ACPOL_4177.
  UDP-N-acetylmuramoyl-L-alanyl-D-glutamate => UDP-N-acetylmuramoyl-L-alanyl-gamma-D-glutamyl-meso-2,6-diaminopimelate. ATP + UDP-N-acetylmuramoyl-L-alanyl-D-glutamate + meso-2,6-Diaminoheptanedioate <=> ADP + Orthophosphate + UDP-N-acetylmuramoyl-L-alanyl-gamma-D-glutamyl-meso-2,6-diaminopimelate (R02788, EC 6.3.2.13). Catalysed by UDP-N-acetylmuramoyl-L-alanyl-D-glutamate--2,6-diaminopimelate ligase: ACPOL_1504.
  UDP-N-acetylmuramoyl-L-alanyl-gamma-D-glutamyl-meso-2,6-diaminopimelate + D-Alanyl-D-alanine => UDP-N-acetylmuramoyl-L-alanyl-D-glutamyl-6-carboxy-L-lysyl-D-alanyl-D-alanine. ATP + UDP-N-acetylmuramoyl-L-alanyl-gamma-D-glutamyl-meso-2,6-diaminopimelate + D-Alanyl-D-alanine <=> ADP + Orthophosphate + UDP-N-acetylmuramoyl-L-alanyl-D-glutamyl-6-carboxy-L-lysyl-D-alanyl-D-alanine (R04617, EC 6.3.2.10). Catalysed by UDP-N-acetylmuramoyl-tripeptide--D-alanyl-D-alanine ligase: ACPOL_1503.
  UDP-N-acetylmuramoyl-L-alanyl-D-glutamyl-6-carboxy-L-lysyl-D-alanyl-D-alanine + di-trans,poly-cis-Undecaprenyl phosphate => Undecaprenyl-diphospho-N-acetylmuramoyl-L-alanyl-D-glutamyl-meso-2,6-diaminopimeloyl-D-alanyl-D-alanine. UDP-N-acetylmuramoyl-L-alanyl-D-glutamyl-6-carboxy-L-lysyl-D-alanyl-D-alanine + di-trans,poly-cis-Undecaprenyl phosphate <=> UMP + Undecaprenyl-diphospho-N-acetylmuramoyl-L-alanyl-D-glutamyl-meso-2,6-diaminopimeloyl-D-alanyl-D-alanine (R05630, EC 2.7.8.13). Catalysed by phospho-N-acetylmuramoyl-pentapeptide-transferase: ACPOL_4174.
  Undecaprenyl-diphospho-N-acetylmuramoyl-L-alanyl-D-glutamyl-meso-2,6-diaminopimeloyl-D-alanyl-D-alanine => Undecaprenyl-diphospho-N-acetylmuramoyl-(N-acetylglucosamine)-L-alanyl-D-glutamyl-meso-2,6-diaminopimeloyl-D-alanyl-D-alanine. Undecaprenyl-diphospho-N-acetylmuramoyl-L-alanyl-D-glutamyl-meso-2,6-diaminopimeloyl-D-alanyl-D-alanine + UDP-N-acetyl-alpha-D-glucosamine <=> Undecaprenyl-diphospho-N-acetylmuramoyl-(N-acetylglucosamine)-L-alanyl-D-glutamyl-meso-2,6-diaminopimeloyl-D-alanyl-D-alanine + UDP (R05032, EC 2.4.1.227). Catalysed by UDP-N-acetylglucosamine--N-acetylmuramyl-(pentapeptide) pyrophosphoryl-undecaprenol N-acetylglucosamine transferase: ACPOL_4177.
  UDP-N-acetyl-3-(1-carboxyvinyl)-D-glucosamine => UDP-N-acetylmuramate. UDP-N-acetylmuramate + NADP+ <=> UDP-N-acetyl-3-(1-carboxyvinyl)-D-glucosamine + NADPH + H+ (R03192, EC 1.3.1.98). Catalysed by UDP-N-acetylmuramate dehydrogenase: ACPOL_0149.
  D-Alanine <=> D-Alanyl-D-alanine. ATP + 2 D-Alanine <=> ADP + Orthophosphate + D-Alanyl-D-alanine (R01150, EC 6.3.2.4). Catalysed by D-alanine-D-alanine ligase: ACPOL_1957.
  trans,trans-Farnesyl diphosphate => di-trans,poly-cis-Undecaprenyl diphosphate. trans,trans-Farnesyl diphosphate + 8 Isopentenyl diphosphate <=> di-trans,poly-cis-Undecaprenyl diphosphate + 8 Diphosphate (R06447, EC 2.5.1.31). Catalysed by undecaprenyl diphosphate synthase: ACPOL_0439.
  di-trans,poly-cis-Undecaprenyl diphosphate => di-trans,poly-cis-Undecaprenyl phosphate. di-trans,poly-cis-Undecaprenyl diphosphate + H2O <=> di-trans,poly-cis-Undecaprenyl phosphate + Orthophosphate (R05627, EC 3.6.1.27). Catalysed by undecaprenyl-diphosphatase: ACPOL_1156.

## Other genes on the map
  ACPOL_1224: Multimodular transpeptidase-transglycosylase [K05366; EC 2.4.99.28, 3.4.16.4]
  ACPOL_5414: Multimodular transpeptidase-transglycosylase [K05365; EC 2.4.99.28, 3.4.16.4]
  ACPOL_3895: Penicillin-binding protein 2 (PBP-2) [K05515; EC 3.4.16.4]
  ACPOL_1360: Cell division protein FtsI [Peptidoglycan synthetase] [K05515; EC 3.4.16.4]
  ACPOL_3938: D-alanyl-D-alanine carboxypeptidase [K07259; EC 3.4.16.4, 3.4.21.-]
  ACPOL_6673: Beta-lactamase class C [K21469; EC 3.4.16.4]
